Type X secretion system in Priestia aryabhattai K13

Genome GCF_002688605.1 (Bacilli); 1 of 6 orthologous groups present.

- ChiX, Type X secretion system peptidoglycan hydrolase component ChiX (COG6078): CR091_RS01610 (WP_048021637.1, 173 aa)
Not found in this genome: ChiW (COG6077), ChiY (COG6079), ChiZ (COG6080), LydA (COG6081), ZliS (COG3926)
